Target: FGB
Organism: Homo sapiens
Evidence: text mining, prediction, high-throughput screens or automatic expansion of pathway diagrams; not curated as such by hand
Identifier: P02675
Protein name: Fibrinogen beta chain

Text-mined or predicted regulation:
NCOA2 (Nuclear receptor coactivator 2) induces transcription of FGB [GEREDB; PMID 11418615]
NR5A2 (Nuclear receptor subfamily 5 group A member 2) represses transcription of FGB [GEREDB; PMID 16943422]
Transcription factors without a cited paper, each regulates transcription of FGB: AR, PPARA [RegNetwork, TRED, DoRothEA confidence D]; CEBPA [PAZAR, DoRothEA confidence D]; EP300, YY1 [ENCODE-distal]; FOXA1, FOXA2 [ENCODE-proximal]; HHEX [ReMap, DoRothEA confidence D]